Pathway: Novobiocin biosynthesis - Mameliella alba
KEGG pathway malu00401
Organism: Mameliella alba (Prokaryotes > Bacteria > Alphaproteobacteria > Mameliella)
Genes are placed on KEGG's reference pathway by orthology. The organism may not use every step.
Class: Metabolism > Biosynthesis of other secondary metabolites

Reactions:
L-Tyrosine <=> 3-(4-Hydroxyphenyl)pyruvate. L-Tyrosine + 2-Oxoglutarate <=> 3-(4-Hydroxyphenyl)pyruvate + L-Glutamate (R00734, EC 2.6.1.1, 2.6.1.9). Catalysed by aspartate aminotransferase: aatA (KU6B_48360), aatB (KU6B_55710); aspartate aminotransferase: tyrB (KU6B_46250); histidinol-phosphate aminotransferase: hisC_1 (KU6B_00650), KU6B_15270, hisC_2 (KU6B_55810).
Prephenate => 3-(4-Hydroxyphenyl)pyruvate. Prephenate + NAD+ <=> 3-(4-Hydroxyphenyl)pyruvate + CO2 + NADH + H+ (R01728, EC 1.3.1.12). Catalysed by cyclohexadieny/prephenate dehydrogenase: KU6B_00660.
